Organism: Utricularia gibba
Source: MapMan bin assignment (PLAZA 5.0)

Component (1):
unitig_27.g24743

MapMan bin: DNA damage response > nonhomologous end-joining (NHEJ) repair > LIG4-XRCC4 ligase complex
Identifier: 14.4.3
Parent bin: DNA damage response > nonhomologous end-joining (NHEJ) repair
Child terms with annotated genes: DNA damage response > nonhomologous end-joining (NHEJ) repair > LIG4-XRCC4 ligase complex > DNA ligase component LIG4 (1)
